Organism: Tulasnella calospora MUT 4182. Proteins placed by automatic annotation (unreviewed entries).

Sub-pathway: allantoate from (S)-allantoin
Step 1 of 1: allantoinase (EC 3.5.2.5). Genes: M407DRAFT_14809 (A0A0C3L2N7)
  (S)-allantoin + H2O = allantoate + H(+) [RHEA:17029]

Pathway: (S)-allantoin degradation (nitrogen metabolism) in Tulasnella calospora MUT 4182.
